Pyrimidine catabolism in Enterococcus gallinarum ERR2221342
Subsystem of AGORA2 Enterococcus gallinarum ERR2221342, a genome-scale metabolic model of Enterococcus gallinarum ERR2221342, version 2.01. It holds 8 reactions and 7 genes.

reaction | equation | compartment | EC | gene rule | PMID
Cytosine Deaminase | cytosine + Water + proton → Ammonium + uracil | cytosol | 3.5.4.1 | ERR2221342.contigs.RAST.CDS.1098 or ERR2221342.contigs.RAST.CDS.3004 | -
Pyrimidine-Nucleoside Phosphorylase (Uracil) | hydrogenphosphate + Uridine ⇌ alpha-D-Ribose 1-phosphate + uracil | cytosol | 2.4.2.2, 2.4.2.3 | ERR2221342.contigs.RAST.CDS.2158 | -
pyrimidine nucleoside phosphorylase cytosine | cytosine + alpha-D-Ribose 1-phosphate ⇌ Cytidine + hydrogenphosphate | cytosol | 2.4.2.2 | ERR2221342.contigs.RAST.CDS.2158 | -
Cytidine Deaminase | Cytidine + Water + proton → Ammonium + Uridine | cytosol | 3.5.4.5 | ERR2221342.contigs.RAST.CDS.2160 or ERR2221342.contigs.RAST.CDS.1423 | -
DCMP Deaminase | dCMP + Water + proton ⇌ dUMP + Ammonium | cytosol | 3.5.4.12 | ERR2221342.contigs.RAST.CDS.2369 | -
Deoxycytidine Deaminase | Deoxycytidine + Water + proton → Deoxyuridine + Ammonium | cytosol | 3.5.4.5 | ERR2221342.contigs.RAST.CDS.1423 or ERR2221342.contigs.RAST.CDS.2160 | -
DUTP Diphosphatase | dUTP + Water → dUMP + proton + Diphosphate | cytosol | 3.6.1.-, 3.6.1.23, 3.6.1.9 | ERR2221342.contigs.RAST.CDS.153 | -
5-Methylcytosine aminohydrolase | 5-Methylcytosine + Water + proton → Ammonium + Thymine | cytosol | 3.5.4.1 | ERR2221342.contigs.RAST.CDS.1098 or ERR2221342.contigs.RAST.CDS.3004 | -

Genes: ERR2221342.contigs.RAST.CDS.1098, ERR2221342.contigs.RAST.CDS.3004, ERR2221342.contigs.RAST.CDS.2160, ERR2221342.contigs.RAST.CDS.1423, ERR2221342.contigs.RAST.CDS.2369, ERR2221342.contigs.RAST.CDS.153, ERR2221342.contigs.RAST.CDS.2158